MapMan bin: Photosynthesis > photophosphorylation > ATP synthase complex > membrane CF0 subcomplex
Species: Eucalyptus grandis
Database: MapMan bin assignment (PLAZA 5.0)
Identifier: 1.1.9.1
Parent bin: Photosynthesis > photophosphorylation > ATP synthase complex
Child terms with annotated genes: Photosynthesis > photophosphorylation > ATP synthase complex > membrane CF0 subcomplex > subunit b (1); Photosynthesis > photophosphorylation > ATP synthase complex > membrane CF0 subcomplex > subunit b_ (1)

Photosynthesis > photophosphorylation > ATP synthase complex > membrane CF0 subcomplex > subunit b (1):
Eucgr.H02991

Photosynthesis > photophosphorylation > ATP synthase complex > membrane CF0 subcomplex > subunit b_ (1):
LOC104429083
